UDP-N-acetyl-alpha-D-glucosamine biosynthesis in Sphingorhabdus lacus

Class: Nucleotide-sugar biosynthesis. Proteins placed by automatic annotation (unreviewed entries).

Sub-pathway: UDP-N-acetyl-alpha-D-glucosamine from N-acetyl-alpha-D-glucosamine 1-phosphate
Step 1 of 1: UDP-N-acetylglucosamine diphosphorylase (EC 2.7.7.23); glucosamine-1-phosphate N-acetyltransferase (EC 2.3.1.157). Genes: glmU (EUU25_15870, A0A6I6LBX1)
  N-acetyl-alpha-D-glucosamine 1-phosphate + UTP + H(+) = UDP-N-acetyl-alpha-D-glucosamine + diphosphate [RHEA:13509]
  alpha-D-glucosamine 1-phosphate + acetyl-CoA = N-acetyl-alpha-D-glucosamine 1-phosphate + CoA + H(+) [RHEA:13725]
